Organism: Solanum tuberosum
Source: MapMan bin assignment (PLAZA 5.0)

Genes assigned to this bin (1):
- LOC102605822 (keratin-associated protein 6-2)

MapMan bin: Lipid metabolism > lipid trafficking > endoplasmic reticulum-plastid lipid transfer > lipid trafficking cofactor (TGD5)
Identifier: 5.8.2.4
Parent bin: Lipid metabolism > lipid trafficking > endoplasmic reticulum-plastid lipid transfer
